# Nocardia sp. NBC_01503

Carbohydrate-active enzymes of this genome, by CAZy family (locus or protein name [GenBank protein]).
Taxonomy ID: 2975997
Lineage: cellular organisms; Bacteria; Bacillati; Actinomycetota; Actinomycetes; Mycobacteriales; Nocardiaceae; Nocardia; unclassified Nocardia
Glycoside Hydrolases (GH) in 56 proteins; GlycosylTransferases (GT) in 73 proteins; Polysaccharide Lyases (PL) in 1 proteins; Carbohydrate Esterases (CE) in 17 proteins; Auxiliary Activitys (AA) in 1 proteins; Carbohydrate-Binding Modules (CBM) in 6 proteins

GH1
  OHB26_35645 [WTL32167.1]
  OHB26_32035 [WTL31496.1]
  OHB26_31830 [WTL31456.1]
  OHB26_30020 [WTL31121.1]
  OHB26_32030 [WTL31495.1]
  OHB26_31530 [WTL31404.1]
  OHB26_30025 [WTL31122.1]
  OHB26_04400 [WTL33489.1]
GH3
  OHB26_34935 [WTL32037.1]
  OHB26_32065 [WTL31502.1]
  OHB26_12645 [WTL34960.1]
GH5
  OHB26_08010 [WTL34143.1]
  OHB26_11135 [WTL34695.1]
GH13
  OHB26_05015 [WTL33602.1]
  OHB26_03045 [WTL36104.1]
  OHB26_37335 (TreY) [WTL32461.1]
GH15
  OHB26_29445 [WTL31013.1]
  OHB26_09040 (OtsB) [WTL34324.1]
  OHB26_18695 [WTL36042.1]
  OHB26_02095 [WTL33069.1]
GH20
  OHB26_15680 [WTL35502.1]
GH23
  OHB26_38775 [WTL36623.1]
  OHB26_25720 [WTL30326.1]
GH25
  OHB26_12300 [WTL36248.1]
  OHB26_16430 [WTL35638.1]
GH38
  OHB26_28065 [WTL30762.1]
GH43
  OHB26_24055 [WTL30024.1]
GH57
  OHB26_01785 [WTL33014.1]
GH63
  OHB26_12305 [WTL34901.1]
GH65
  OHB26_27475 (OtsB) [WTL30651.1]
  OHB26_18840 [WTL29084.1]
GH76
  OHB26_12980 [WTL35022.1]
  OHB26_28110 [WTL30771.1]
GH172
  OHB26_02450 [WTL33136.1]
GH176
  OHB26_07185 [WTL33992.1]
  OHB26_24580 [WTL36430.1]
GH178
  OHB26_09905 [WTL34475.1]
GH183
  OHB26_35730 [WTL32183.1]
  OHB26_11470 [WTL34754.1]
  OHB26_13005 [WTL35026.1]
  OHB26_12675 [WTL34966.1]
  OHB26_16280 [WTL35608.1]
GHnc
  OHB26_17540 [WTL35842.1]
  OHB26_16165 [WTL36320.1]
  OHB26_16745 [WTL35696.1]
  OHB26_17240 [WTL35786.1]
  OHB26_15925 [WTL35547.1]
  OHB26_18630 [WTL36357.1]
  OHB26_37390 [WTL32472.1]
  OHB26_17545 [WTL35843.1]
  OHB26_15025 [WTL35387.1]
  OHB26_07990 [WTL34140.1]
  OHB26_15535 [WTL35480.1]
  OHB26_29535 [WTL31029.1]
GT1
  OHB26_03310 [WTL33292.1]
  OHB26_28570 [WTL30856.1]
  OHB26_22885 [WTL29809.1]
  OHB26_08615 [WTL34249.1]
  OHB26_04505 [WTL33509.1]
  OHB26_16540 [WTL35658.1]
GT2
  OHB26_16515 (MftF) [WTL35654.1]
  OHB26_10540 [WTL34587.1]
  OHB26_37380 [WTL32470.1]
  OHB26_14065 [WTL35215.1]
  OHB26_10480 [WTL34576.1]
  OHB26_10770 [WTL34627.1]
  OHB26_22775 [WTL29788.1]
  OHB26_37750 [WTL32531.1]
  OHB26_35315 [WTL32106.1]
  OHB26_10530 [WTL34585.1]
  OHB26_36255 [WTL36566.1]
  OHB26_33930 [WTL31846.1]
  OHB26_13270 [WTL35074.1]
  OHB26_17965 [WTL35918.1]
  OHB26_08110 [WTL34163.1]
  OHB26_36185 [WTL32254.1]
  OHB26_33810 [WTL31824.1]
  OHB26_15040 (MftF) [WTL35390.1]
GT4
  OHB26_33850 [WTL31832.1]
  OHB26_01790 [WTL33015.1]
  OHB26_09895 [WTL34473.1]
  OHB26_33840 [WTL31830.1]
  OHB26_33845 [WTL31831.1]
  OHB26_03970 [WTL33409.1]
  OHB26_28565 [WTL30855.1]
  OHB26_25365 [WTL30261.1]
  OHB26_24585 [WTL36431.1]
  OHB26_21410 [WTL29544.1]
  OHB26_14095 (MshA) [WTL35221.1]
  OHB26_33875 [WTL31837.1]
  OHB26_37855 [WTL32549.1]
  OHB26_07180 [WTL33991.1]
  OHB26_31205 [WTL31343.1]
  OHB26_17505 (GlgA) [WTL36331.1]
  OHB26_33950 (fragment) [WTL31850.1]
  OHB26_08960 [WTL34310.1]
  OHB26_12560 [WTL34947.1]
GT9
  OHB26_31625 [WTL31421.1]
GT20
  OHB26_08530 [WTL34233.1]
GT28
  OHB26_37670 (MurG) [WTL32519.1]
  OHB26_19850 [WTL29270.1]
GT35
  OHB26_05005 (GlgP) [WTL33600.1]
GT39
  OHB26_15865 [WTL35537.1]
GT51
  OHB26_12125 [WTL36245.1]
  OHB26_12155 [WTL34875.1]
  OHB26_09770 [WTL34452.1]
GT53
  OHB26_20190 [WTL29333.1]
  OHB26_10675 [WTL36218.1]
  OHB26_37555 [WTL32500.1]
  OHB26_10670 [WTL34611.1]
GT81
  OHB26_22395 [WTL29724.1]
  OHB26_17435 [WTL35824.1]
GT85
  OHB26_10650 [WTL36217.1]
GT87
  OHB26_02875 [WTL33214.1]
  OHB26_17255 [WTL35789.1]
  OHB26_19375 [WTL29182.1]
  OHB26_24985 [WTL30189.1]
  OHB26_31160 [WTL31334.1]
  OHB26_08340 [WTL34199.1]
  OHB26_20015 [WTL29302.1]
GT89
  OHB26_34805 [WTL36548.1]
  OHB26_24990 [WTL30190.1]
  OHB26_10755 [WTL34624.1]
GT119
  OHB26_08745 [WTL36184.1]
  OHB26_37675 (FtsW) [WTL32520.1]
  OHB26_11220 [WTL34710.1]
GTnc
  OHB26_24400 [WTL30088.1]
PL12
  OHB26_33795 [WTL31821.1]
CE1
  OHB26_10735 [WTL34621.1]
  OHB26_10720 [WTL34620.1]
  OHB26_10730 [WTL36220.1]
  OHB26_10740 [WTL34622.1]
  OHB26_10750 [WTL34623.1]
  OHB26_10725 [WTL36219.1]
  OHB26_27700 [WTL30694.1]
  OHB26_10745 [WTL36221.1]
  OHB26_20025 [WTL29304.1]
  OHB26_10715 [WTL34619.1]
CE4
  OHB26_22570 (PuuE) [WTL29756.1]
  OHB26_34220 [WTL31900.1]
CE5
  OHB26_33975 [WTL31855.1]
CE9
  OHB26_13740 [WTL35159.1]
  OHB26_26805 [WTL30523.1]
CE14
  OHB26_17280 (MshB) [WTL35794.1]
  OHB26_16800 (McA) [WTL36325.1]
AA10+CBM12
  OHB26_12750 [WTL34978.1]
CBM13+CBM13
  OHB26_30040 [WTL31125.1]
CBM48+GH13
  OHB26_37330 (GlgX) [WTL32460.1]
  OHB26_05020 (GlgB) [WTL33603.1]
CBM50
  OHB26_15490 [WTL35471.1]
CBM63
  OHB26_33990 [WTL31858.1]